Path2Models BMID000000140799: Geraniol degradation
Organism: Arabidopsis thaliana
1 reaction and 1 gene.
The model assigns no subsystems; reactions are grouped by the KEGG pathway of their KEGG reaction, so a group may be only a fragment of its pathway. Arrows are two-way because the pipeline did not curate directions.

1. 3-hydroxy-3-(4-methylpent-3-en-1-yl)glutaryl-CoA acetate-lyase (7-methyl-3-oxooct-6-enoyl-CoA-forming), EC 4.1.3.26, 4.1.3.4
   4 H(+) + acetate + 7-methyl-3-oxooct-6-enoyl-CoA OK <-> 4 H(+) + 3-hydroxy-3-(4-methylpent-3-en-1-yl)glutaryl-CoA(5-)  (intracellular)
   Genes: AT2G26800